Phytohormone action > signalling peptides > CRP (cysteine-rich-peptide) category > RALF/RALFL-peptide activity > RALF/RALFL-precursor polypeptide
Solanum lycopersicum, MapMan bin assignment (MapMan store resource 539)

Identifier: 11.10.2.4.1
Parent bin: Phytohormone action > signalling peptides > CRP (cysteine-rich-peptide) category > RALF/RALFL-peptide activity

Genes assigned to this bin (10):
LOC101247044 LOC101250742 LOC101251815 LOC101263243 LOC101266778 LOC104644916 Solyc02g014290 Solyc09g092235 Solyc12g005460 Solyc12g098510
